One subsystem of EMBL GEMs Nocardia pseudobrasiliensis NBRC 108224, a genome-scale metabolic model of Nocardia pseudobrasiliensis NBRC 108224: 97 reactions and 112 genes.
The model file names no subsystems; reactions are grouped by the subsystem or pathway that their identifiers have in BiGG, VMH, KEGG or MetaCyc, so a group may be only a fragment of its pathway.

reaction | equation | compartment | EC | gene rule | PMID
2hh24dd hydratase | H2O + 2-Hydroxyhepta-2-4-dienedioate => 2,4-Dihydroxyhept-2-enedioate | cytosol | - | WP_067994457.1 or WP_067997931.1 | -
2,4-dihydroxyhept-2-ene-1,7-dioic acid aldolase | 2,4-Dihydroxyhept-2-enedioate => Pyruvate + Succinic semialdehyde | cytosol | 4.1.2.52 | - | -
Methylisocitrate lyase | Methylisocitrate <=> Pyruvate + Succinate | cytosol | 4.1.3.30 | WP_067996211.1 or WP_068000775.1 | -
3-hydroxycinnamate hydroxylase | 3-hydroxycinnamic acid + H+ + Nicotinamide adenine dinucleotide - reduced + O2 => 2,3-dihydroxicinnamic acid + H2O + Nicotinamide adenine dinucleotide | cytosol | 1.14.13.127 | WP_082876532.1 | -
2,3-dihydroxycinnamate 1,2-dioxygenase | 2,3-dihydroxicinnamic acid + O2 => H+ + 2-hydroxy-6-ketononatrienedioate | cytosol | 1.13.11.16 | - | -
2-hydroxy-6-ketononotrienedioate hydrolase | H2O + 2-hydroxy-6-ketononatrienedioate => Fumarate + H+ + 2-Oxopent-4-enoate | cytosol | 3.7.1.14 | WP_067997578.1 | -
2-oxopent-4-enoate hydratase | H2O + 2-Oxopent-4-enoate => 4-Hydroxy-2-oxopentanoate | cytosol | 4.2.1.80 | WP_067997931.1 | -
4-hydroxy-2-oxopentanoate aldolase | 4-Hydroxy-2-oxopentanoate => Acetaldehyde + Pyruvate | cytosol | 4.1.3.39 | WP_067997595.1 or WP_068002936.1 or WP_068003019.1 | -
Aldehyde dehydrogenase (acetaldehyde, NAD) | Acetaldehyde + H2O + Nicotinamide adenine dinucleotide => Acetate + 2 H+ + Nicotinamide adenine dinucleotide - reduced | cytosol | 1.2.1.5 | WP_067995328.1 or WP_067997425.1 or WP_068003103.1 or WP_068009148.1 or WP_082875609.1 or (WP_067997425.1 and WP_067998031.1) | -
Aldehyde dehydrogenase (acetaldehyde, NADP) | Acetaldehyde + H2O + Nicotinamide adenine dinucleotide phosphate => Acetate + 2 H+ + Nicotinamide adenine dinucleotide phosphate - reduced | cytosol | 1.2.1.5 | WP_068009148.1 | -
3-(3-hydroxy-phenyl)propionate hydroxylase | 3-(3-hydroxy-phenyl)propionate + H+ + Nicotinamide adenine dinucleotide - reduced + O2 => 3-(2,3-Dihydroxyphenyl)propanoate + H2O + Nicotinamide adenine dinucleotide | cytosol | 1.14.13.127 | WP_082876532.1 | -
2,3-dihydroxypheylpropionate 1,2-dioxygenase | 3-(2,3-Dihydroxyphenyl)propanoate + O2 => H+ + 2-Hydroxy-6-oxonona-2,4-diene-1,9-dioate | cytosol | 1.13.11.16 | - | -
2-hydroxy-6-ketonona-2,4-dienedioic acid hydrolase | H2O + 2-Hydroxy-6-oxonona-2,4-diene-1,9-dioate => H+ + 2-Oxopent-4-enoate + Succinate | cytosol | 3.7.1.14 | WP_067997578.1 | -
5-dehydro-D-gluconate reductase | 5-Dehydro-D-gluconate + H+ + Nicotinamide adenine dinucleotide phosphate - reduced <=> D-Gluconate + Nicotinamide adenine dinucleotide phosphate | cytosol | 1.1.1.69 | WP_067997768.1 or WP_068006099.1 | -
Gluconokinase | ATP + D-Gluconate => 6-Phospho-D-gluconate + ADP + H+ | cytosol | 2.7.1.12 | WP_068007585.1 | -
Arbutin 6-phosphate glucohydrolase | Arbutin 6-phosphate + H2O => D-Glucose 6-phosphate + Hydroquinone | cytosol | 3.2.1.86 | WP_067994907.1 or WP_067999217.1 or WP_068001668.1 or WP_068004605.1 | -
Phosphoglucomutase | D-Glucose 1-phosphate <=> D-Glucose 6-phosphate | cytosol | 5.4.2.5 | WP_067991964.1 or WP_068004746.1 | -
Alpha,alpha-trehalose-phosphate synthase (UDP-forming) | D-Glucose 6-phosphate + UDPglucose => H+ + Alpha,alpha'-Trehalose 6-phosphate + UDP | cytosol | 2.4.1.15 | WP_062507932.1 | -
Trehalose-phosphatase | H2O + Alpha,alpha'-Trehalose 6-phosphate => Phosphate + Trehalose | cytosol | 3.1.3.12 | WP_067997647.1 | -
Maltose trehalose isomerase | Trehalose <=> Maltose | cytosol | 5.4.99.16 | WP_068005696.1 | -
N-acetylmuramate 6-phosphate hydrolase | N-acetylmuramate 6-phosphate + H2O => N-Acetyl-D-glucosamine 6-phosphate + D-Lactate | cytosol | 4.2.1.126 | WP_082875456.1 | -
N-acetylglucosamine-6-phosphate deacetylase | N-Acetyl-D-glucosamine 6-phosphate + H2O => Acetate + D-Glucosamine 6-phosphate | cytosol | 3.5.1.25 | WP_067996274.1 | -
N-acetylmannosamine 6-phosphate epimerase | N-Acetyl-D-mannosamine 6-phosphate <=> N-Acetyl-D-glucosamine 6-phosphate | cytosol | 5.1.3.9 | - | -
N-Acetylneuraminate lyase | N-Acetylneuraminate => N-Acetyl-D-mannosamine + Pyruvate | cytosol | 4.1.3.3 | - | -
N-acetyl-D-mannosamine kinase | N-Acetyl-D-mannosamine + ATP => N-Acetyl-D-mannosamine 6-phosphate + ADP + H+ | cytosol | 2.7.1.60 | - | -
Alcohol dehydrogenase (methanol) | Methanol + Nicotinamide adenine dinucleotide <=> Formaldehyde + H+ + Nicotinamide adenine dinucleotide - reduced | cytosol | 1.1.1.244 | - | -
Alcohol dehydrogenase (butanol) | Nicotinamide adenine dinucleotide + Butanol <=> Butanal + H+ + Nicotinamide adenine dinucleotide - reduced | cytosol | 1.1.1, 1.1.1.- | WP_067995315.1 | -
Aldehyde dehydrogenase (butanal, NAD) | Butanal + H2O + Nicotinamide adenine dinucleotide => Butyrate (n-C4:0) + 2 H+ + Nicotinamide adenine dinucleotide - reduced | cytosol | - | WP_068003103.1 | -
Aldehyde dehydrogenase (phenylacetaldehyde, NAD) | H2O + Nicotinamide adenine dinucleotide + Phenylacetaldehyde <=> 2 H+ + Nicotinamide adenine dinucleotide - reduced + Phenylacetic acid | cytosol | 1.2.1.5 | WP_068001240.1 or WP_068003877.1 or WP_082876354.1 | -
Phenylacetate-CoA ligase | ATP + Coenzyme A + Phenylacetic acid => AMP + Phenylacetyl-CoA + Diphosphate | cytosol | 6.2.1.30 | WP_082875554.1 | -
Ring 1,2-phenylacetyl-CoA epoxidase (NADPH) | H+ + Nicotinamide adenine dinucleotide phosphate - reduced + O2 + Phenylacetyl-CoA => H2O + Nicotinamide adenine dinucleotide phosphate + Ring 1,2-epoxyphenylacetyl-CoA | cytosol | - | WP_067992614.1 and WP_067992617.1 and WP_067992620.1 and WP_067992622.1 and WP_067992625.1 | -
Ring 1,2-epoxyphenylacetyl-CoA isomerase (oxepin-CoA forming) | Ring 1,2-epoxyphenylacetyl-CoA <=> 2-oxepin-2(3H)-ylideneacetyl-CoA | cytosol | - | WP_067998516.1 or WP_068002693.1 | -
Oxepin-CoA hydrolase/ 3-oxo-5,6-dehydrosuberyl-CoA semialdehyde dehydrogenase (NADP+) | 2-oxepin-2(3H)-ylideneacetyl-CoA + 2 H2O + Nicotinamide adenine dinucleotide phosphate => 3-oxo-5,6-dehydrosuberyl-CoA + 2 H+ + Nicotinamide adenine dinucleotide phosphate - reduced | cytosol | - | WP_067994002.1 | -
3-oxo-5,6-dehydrosuberyl-CoA thiolase | 3-oxo-5,6-dehydrosuberyl-CoA + Coenzyme A => 2,3-dehydroadipyl-CoA + Acetyl-CoA | cytosol | 2.3.1.223 | (WP_067994680.1 and WP_067998516.1) or (WP_067994680.1 and WP_068002693.1) | -
2,3-dehydroadipyl-CoA hydratase | 2,3-dehydroadipyl-CoA + H2O <=> (3S)-3-Hydroxyadipyl-CoA | cytosol | 4.2.1.17 | WP_067997188.1 or WP_067997924.1 | -
3-hydroxyadipyl-CoA dehydrogenase (NAD+) | (3S)-3-Hydroxyadipyl-CoA + Nicotinamide adenine dinucleotide <=> H+ + Nicotinamide adenine dinucleotide - reduced + 3-Oxoadipyl-CoA | cytosol | 1.1.1.35 | WP_068006023.1 | -
Aldehyde dehydrogenase (propanal, NADP) | H2O + Nicotinamide adenine dinucleotide phosphate + Propanal => 2 H+ + Nicotinamide adenine dinucleotide phosphate - reduced + Propionate (n-C3:0) | cytosol | - | WP_068009148.1 | -
Acetate-CoA ligase (ADP-forming) | ATP + Coenzyme A + Propionate (n-C3:0) => ADP + Phosphate + Propanoyl-CoA | cytosol | 6.2.1.13 | WP_067991118.1 | -
2-methylcitrate synthase | H2O + Oxaloacetate + Propanoyl-CoA => 2-Methylcitrate + Coenzyme A + H+ | cytosol | 2.3.3.5 | - | -
2-methylcitrate dehydratase | 2-Methylcitrate => Cis-2-Methylaconitate + H2O | cytosol | 4.2.1.79 | WP_068000772.1 | -
2-methylisocitrate dehydratase | Cis-2-Methylaconitate + H2O <=> Methylisocitrate | cytosol | 4.2.1.99 | WP_068005103.1 | -
Allantoate amidohydrolase | Allantoate + 2 H+ + 2 H2O => CO2 + 2 Ammonium + (-)-Ureidoglycolate | cytosol | 3.5.3.9 | WP_067990808.1 | -
Arginine deiminase | L-Arginine + H2O => L-Citrulline + Ammonium | cytosol | 3.5.3.6 | WP_067993670.1 or WP_067994393.1 | -
6-phospho-beta-glucosidase | H2O + 6pgg c => D-Glucose 6-phosphate + D-Glucose | cytosol | - | WP_067999217.1 or WP_068001668.1 | -
3,5-cyclic-nucleotide phosphodiesterase | H2O + Cyclic diguanosine monophosphate => H+ + 5-Phosphoguanylyl(3->5)guanosine | cytosol | - | WP_067994863.1 or WP_082875777.1 or WP_082876130.1 or WP_082876459.1 or WP_082876542.1 | -
Deoxyribokinase | ATP + Deoxyribose => 2-Deoxy-D-ribose 5-phosphate + ADP + H+ | cytosol | 2.7.1.15 | - | -
Deoxyribose-phosphate aldolase | 2-Deoxy-D-ribose 5-phosphate => Acetaldehyde + Glyceraldehyde 3-phosphate | cytosol | 4.1.2.4 | WP_067999634.1 | -
Phosphopentomutase 2 (deoxyribose) | 2-Deoxy-D-ribose 1-phosphate <=> 2-Deoxy-D-ribose 5-phosphate | cytosol | 5.4.2.7 | - | -
D(-)-tartrate dehydratase | D-tartrate => H2O + Oxaloacetate | cytosol | 4.2.1.81 | WP_068008312.1 | -
L-fucose isomerase | L-Fucose <=> L-fuculose | cytosol | 5.3.1.3 | WP_068006924.1 | -
L-fuculokinase | ATP + L-fuculose => ADP + L-Fuculose 1-phosphate + H+ | cytosol | 2.7.1.51 | - | -
L-fuculose 1-phosphate aldolase | L-Fuculose 1-phosphate <=> Dihydroxyacetone phosphate + L-Lactaldehyde | cytosol | 4.1.2.17 | WP_068005584.1 | -
Lactaldehyde dehydrogenase | H2O + L-Lactaldehyde + Nicotinamide adenine dinucleotide => 2 H+ + L-Lactate + Nicotinamide adenine dinucleotide - reduced | cytosol | 1.2.1.22 | WP_068003103.1 or WP_068009148.1 | -
Lacaldehyde reductase (S-propane-1,2-diol forming) | H+ + L-Lactaldehyde + Nicotinamide adenine dinucleotide - reduced <=> (S)-Propane-1,2-diol + Nicotinamide adenine dinucleotide | cytosol | 1.1.1.77 | WP_068002318.1 or WP_082875609.1 | -
Formyl-CoA Transferase | Formyl-CoA + Oxalate <=> Formate + Oxalyl-CoA | cytosol | 2.8.3.16 | WP_067990042.1 or WP_068000825.1 | -
Fructose-1-phosphate kinase | ATP + D-Fructose 1-phosphate => ADP + D-Fructose 1,6-bisphosphate + H+ | cytosol | 2.7.1.56 | WP_067999862.1 | -
A-galactosidase (melibiose) | H2O + Melibiose => D-Galactose + D-Glucose | cytosol | 3.2.1.22 | WP_067990778.1 | -
Galactokinase | ATP + D-Galactose <=> ADP + Alpha-D-Galactose 1-phosphate + H+ | cytosol | 2.7.1.6 | WP_067991222.1 | -
Glucarate dehydratase | D-Glucarate => 5-Dehydro-4-deoxy-D-glucarate + H2O | cytosol | 4.2.1.40 | WP_067994240.1 | -
5-dehydro-4-deoxyglucarate aldolase | 5-Dehydro-4-deoxy-D-glucarate => 2-Hydroxy-3-oxopropanoate + Pyruvate | cytosol | 4.1.2.20 | - | -
Hydroxypyruvate isomerase | Hydroxypyruvate <=> 2-Hydroxy-3-oxopropanoate | cytosol | 5.3.1.22 | WP_067999123.1 | -
Tartronate semialdehyde reductase | 2-Hydroxy-3-oxopropanoate + H+ + Nicotinamide adenine dinucleotide - reduced <=> (R)-Glycerate + Nicotinamide adenine dinucleotide | cytosol | 1.1.1.60 | WP_067999125.1 | -
Glucuronate isomerase (D-glucuronate) | D-Glucuronate <=> D-Fructuronate | cytosol | 5.3.1.12 | - | -
Mannonate oxidoreductase | D-Mannonate + Nicotinamide adenine dinucleotide <=> D-Fructuronate + H+ + Nicotinamide adenine dinucleotide - reduced | cytosol | 1.1.1.57 | WP_068003199.1 | -
Hydroxypyruvate reductase (NADH) | H+ + Hydroxypyruvate + Nicotinamide adenine dinucleotide - reduced => (R)-Glycerate + Nicotinamide adenine dinucleotide | cytosol | 1.1.1.81 | WP_067995323.1 or WP_068005438.1 | -
Hydroxypyruvate reductase (NADPH) | H+ + Hydroxypyruvate + Nicotinamide adenine dinucleotide phosphate - reduced => (R)-Glycerate + Nicotinamide adenine dinucleotide phosphate | cytosol | 1.1.1.81 | WP_068005438.1 | -
Ketoinositol reductase | Myo-Inositol + Nicotinamide adenine dinucleotide phosphate <=> H+ + Nicotinamide adenine dinucleotide phosphate - reduced + 2-Inosose | cytosol | - | WP_067991667.1 or WP_082875468.1 | -
Malate decarboxylating oxidoreductase (decarboxylating) | D-Malate + Nicotinamide adenine dinucleotide => CO2 + Nicotinamide adenine dinucleotide - reduced + Pyruvate | cytosol | 1.1.1.83 | WP_067996090.1 or WP_068002990.1 | -
Maltodextrin glucosidase (maltoheptaose) | H2O + Maltoheptaose => D-Glucose + Maltohexaose | cytosol | 3.2.1.20 | WP_067990778.1 | -
Maltodextrin glucosidase (maltohexaose) | H2O + Maltohexaose => D-Glucose + Maltopentaose | cytosol | 3.2.1.20 | WP_067990778.1 | -
Maltodextrin glucosidase (maltopentaose) | H2O + Maltopentaose => D-Glucose + Maltotetraose | cytosol | 3.2.1.74 | WP_067990778.1 | -
Maltodextrin glucosidase (maltotetraose) | H2O + Maltotetraose => D-Glucose + Maltotriose | cytosol | - | WP_067990778.1 | -
Maltodextrin glucosidase (maltotriose) | H2O + Maltotriose => D-Glucose + Maltose | cytosol | 3.2.1.20 | WP_067990778.1 | -
Methylmalonyl-CoA mutase | Succinyl-CoA => (S)-Methylmalonyl-CoA | cytosol | - | WP_067997400.1 | -
Methylmalonyl-CoA epimerase | (R)-Methylmalonyl-CoA <=> (S)-Methylmalonyl-CoA | cytosol | 5.1.99.1 | WP_068005706.1 or WP_068006115.1 | -
Methylmalonyl-CoA mutase | Succinyl-CoA => (R)-Methylmalonyl-CoA | cytosol | 5.4.99.2 | WP_067997400.1 or WP_068006724.1 or (WP_068006765.1 and WP_082876471.1) | -
D-mannonate hydrolyase | D-Mannonate => 2-Dehydro-3-deoxy-D-gluconate + H2O | cytosol | 4.2.1.8 | - | -
Phosphoglycolate phosphatase | 2-Phosphoglycolate + H2O => Glycolate + Phosphate | cytosol | 3.1.3.18 | WP_067990640.1 or WP_082876280.1 | -
Glycolate oxidase | Glycolate + Ubiquinone-8 => Glyoxylate + Ubiquinol-8 | cytosol | - | WP_067997109.1 | -
Glycolate oxidase | Glycolate + Menaquinone 8 => Glyoxylate + Menaquinol 8 | cytosol | - | WP_067997109.1 | -
Glycolate oxidase | 2-Demethylmenaquinone 8 + Glycolate => 2-Demethylmenaquinol 8 + Glyoxylate | cytosol | - | WP_067997109.1 | -
Phosphomannomutase | D-Mannose 1-phosphate <=> D-Mannose 6-phosphate | cytosol | 5.4.2.8 | WP_067990109.1 or WP_067997198.1 or WP_068006534.1 | -
Mannose-6-phosphate isomerase | D-Mannose 6-phosphate <=> D-Fructose 6-phosphate | cytosol | 5.3.1.8 | WP_067990103.1 or WP_068001122.1 | -
D-fructose 6-phosphate phosphatase | D-Fructose 6-phosphate + H2O => D-Fructose + Phosphate | cytosol | - | WP_068008615.1 or WP_082875956.1 | -
Hexokinase (D-fructose:ATP) | ATP + D-Fructose => ADP + D-Fructose 6-phosphate + H+ | cytosol | 2.7.1.4 | WP_082875969.1 | -
Mannose 6-phosphate phosphatase | H2O + D-Mannose 6-phosphate => D-Mannose + Phosphate | cytosol | - | WP_068008079.1 or WP_068008615.1 or WP_082875956.1 | -
Hexokinase (D-mannose:ATP) | ATP + D-Mannose => ADP + H+ + D-Mannose 6-phosphate | cytosol | 2.7.1.7 | - | -
Taurine dioxygenase | 2-Oxoglutarate + O2 + Taurine => Aminoacetaldehyde + CO2 + H+ + Sulfite + Succinate | cytosol | 1.14.11.17 | WP_067990047.1 or WP_068007053.1 | -
UDPglucose 4-epimerase | UDPglucose <=> UDPgalactose | cytosol | 5.1.3.2 | WP_067992145.1 or WP_067996553.1 or WP_068005232.1 or WP_068005738.1 or WP_068009952.1 or WP_082876022.1 | -
3-methyl-2-oxopentanoate dehydrogenase (ferredoxin) | (S)-3-Methyl-2-oxopentanoate + Coenzyme A + Ferredoxin (oxidized form 4:2) <=> CO2 + H+ + 2-Methylbutanoyl-CoA + Ferredoxin (reduced form 4:2) | cytosol | - | - | -
Xylose isomerase | D-Xylose <=> D-Xylulose | cytosol | 5.3.1.5 | - | -
Xylulokinase | ATP + D-Xylulose => ADP + H+ + D-Xylulose 5-phosphate | cytosol | 2.7.1.17 | WP_068003319.1 or WP_068003567.1 | -
Glycerol-3-phosphatase | Glycerol 3-phosphate + H2O => Glycerol + Phosphate | cytosol | 3.1.3.21 | WP_068008615.1 or WP_082875956.1 | -
Glycerol dehydrogenase | Glycerol + Nicotinamide adenine dinucleotide => Dihydroxyacetone + H+ + Nicotinamide adenine dinucleotide - reduced | cytosol | 1.1.1.6 | WP_068007314.1 | -
Glycerol kinase | ATP + Glycerol => ADP + Glycerol 3-phosphate + H+ | cytosol | 2.7.1.30 | WP_068007943.1 or WP_068008089.1 or WP_082875475.1 | -
Ribose 5-phosphate phosphatase | H2O + Alpha-D-Ribose 5-phosphate => Phosphate + D-Ribose | cytosol | - | WP_068008615.1 or WP_082875956.1 | -
Ribokinase | ATP + D-Ribose => ADP + H+ + Alpha-D-Ribose 5-phosphate | cytosol | 2.7.1.15 | WP_067997769.1 or WP_068003560.1 or WP_068007102.1 | -

Genes: WP_067994457.1, WP_067997931.1, WP_082876532.1, WP_067997768.1, WP_068006099.1, WP_067994907.1, WP_067999217.1, WP_068001668.1, WP_068004605.1, WP_067991118.1, WP_082875456.1, WP_067996274.1, WP_067995315.1, WP_068001240.1, WP_068003877.1, WP_082876354.1, WP_067995328.1, WP_067997425.1, WP_068003103.1, WP_068009148.1, WP_082875609.1, WP_067998031.1, WP_067990808.1, WP_067993670.1, WP_067994393.1, WP_067994863.1, WP_082875777.1, WP_082876130.1, WP_082876459.1, WP_082876542.1, WP_067997188.1, WP_067997924.1, WP_067999634.1, WP_068008312.1, WP_068008615.1, WP_082875956.1, WP_068006924.1, WP_068005584.1, WP_067990042.1, WP_068000825.1, WP_067999862.1, WP_067991222.1, WP_067990778.1, WP_067994240.1, WP_068007314.1, WP_067997109.1, WP_068007943.1, WP_068008089.1, WP_082875475.1, WP_068007585.1, WP_068006023.1, WP_082875969.1, WP_067997578.1, WP_067997595.1, WP_068002936.1, WP_068003019.1, WP_067999123.1, WP_067995323.1, WP_068005438.1, WP_067991667.1, WP_082875468.1, WP_068002318.1, WP_067996090.1, WP_068002990.1, WP_067990103.1, WP_068001122.1, WP_068003199.1, WP_068000772.1, WP_067996211.1, WP_068000775.1, WP_068005103.1, WP_068005706.1, WP_068006115.1, WP_067997400.1, WP_068006724.1, WP_068006765.1, WP_082876471.1, WP_068008079.1, WP_068005696.1, WP_067994002.1, WP_067994680.1, WP_067998516.1, WP_068002693.1, WP_067992614.1, WP_067992617.1, WP_067992620.1, WP_067992622.1, WP_067992625.1, WP_082875554.1, WP_067990640.1, WP_082876280.1, WP_067991964.1, WP_068004746.1, WP_067990109.1, WP_067997198.1, WP_068006534.1, WP_067997769.1, WP_068003560.1, WP_068007102.1, WP_067990047.1, WP_068007053.1, WP_067997647.1, WP_062507932.1, WP_067999125.1, WP_067992145.1, WP_067996553.1, WP_068005232.1, WP_068005738.1, WP_068009952.1, WP_082876022.1, WP_068003319.1, WP_068003567.1

Subsystem: Alternate Carbon Metabolism